XMP biosynthesis via salvage pathway in Marinomonas polaris DSM 16579

Class: Purine metabolism. Proteins placed by automatic annotation (unreviewed entries).

Sub-pathway: XMP from xanthine
Step 1 of 1: xanthine phosphoribosyltransferase (EC 2.4.2.22); hypoxanthine phosphoribosyltransferase (EC 2.4.2.8). Genes: gpt (SAMN02745753_03175, A0A1M5GQ15)
  XMP + diphosphate = xanthine + 5-phospho-alpha-D-ribose 1-diphosphate [RHEA:10800]
  GMP + diphosphate = guanine + 5-phospho-alpha-D-ribose 1-diphosphate [RHEA:25424]
  IMP + diphosphate = hypoxanthine + 5-phospho-alpha-D-ribose 1-diphosphate [RHEA:17973]
